One subsystem of EMBL GEMs Microcystis aeruginosa NIES 843, a genome-scale metabolic model of Microcystis aeruginosa NIES 843: 6 reactions and 2 genes.
The model file names no subsystems; reactions are grouped by the subsystem or pathway that their identifiers have in BiGG, VMH, KEGG or MetaCyc, so a group may be only a fragment of its pathway.

1. Fatty acid  CoA ligase  hexadecanoate, EC 6.2.1.3
   ATP + CoA + Hexadecanoate (n-C16:0) -> AMP + Palmitoyl-CoA (n-C16:0CoA) + Diphosphate  (cytosol)
   Genes: WP_002797429.1 or WP_012268077.1

2. Fatty acid  CoA ligase  hexadecenoate
   ATP + CoA + Hexadecenoate (n-C16:1) -> AMP + Hexadecenoyl-CoA (n-C16:1CoA) + Diphosphate  (cytosol)
   Genes: WP_002797429.1

3. Fatty acid  CoA ligase  octadecanoate, EC 6.2.1.3
   ATP + CoA + Octadecanoate (n-C18:0) -> AMP + Diphosphate + Stearoyl-CoA (n-C18:0CoA)  (cytosol)
   Genes: WP_002797429.1

4. Fatty acid  CoA ligase  octadecenoate
   ATP + CoA + Octadecenoate (n-C18:1) -> AMP + Octadecenoyl-CoA (n-C18:1CoA) + Diphosphate  (cytosol)
   Genes: WP_002797429.1

5. Fatty-acid--CoA ligase
   ATP + CoA + Arachidic acid -> AMP + Diphosphate + Arachidyl coenzyme A  (cytosol)
   Genes: WP_002797429.1

6. Fatty-acid--CoA ligase (octanoate), EC 6.2.1.3
   ATP + CoA + Octanoate (n-C8:0) -> AMP + Octanoyl-CoA (n-C8:0CoA) + Diphosphate  (cytosol)
   Genes: WP_002797429.1

Subsystem: Fatty acid activation